EMBL GEMs Loktanella litorea DSM 29433: Glycerophospholipid metabolism
Organism: Loktanella litorea DSM 29433
107 reactions and 14 genes.
The model file names no subsystems; reactions are grouped by the subsystem or pathway that their identifiers have in BiGG, VMH, KEGG or MetaCyc, so a group may be only a fragment of its pathway.

1. 2-acyl-glycerophospho-ethanolamine acyltransferase (n-C12:0)
   2-Acyl-sn-glycero-3-phosphoethanolamine (n-C12:0) + ATP + Dodecanoate (n-C12:0) → AMP + Phosphatidylethanolamine (didodecanoyl, n-C12:0) + Diphosphate  (cytosol)
   Genes: WP_090203420.1

2. 2-acyl-glycerophospho-ethanolamine acyltransferase (n-C14:0)
   2-Acyl-sn-glycero-3-phosphoethanolamine (n-C14:0) + ATP + Tetradecanoate (n-C14:0) → AMP + Phosphatidylethanolamine (ditetradecanoyl, n-C14:0) + Diphosphate  (cytosol)
   Genes: WP_090203420.1

3. 2-acyl-glycerophospho-ethanolamine acyltransferase (n-C14:1)
   2-Acyl-sn-glycero-3-phosphoethanolamine (n-C14:1) + ATP + Tetradecenoate (n-C14:1) → AMP + Phosphatidylethanolamine (ditetradec-7-enoyl, n-C14:1) + Diphosphate  (cytosol)
   Genes: WP_090203420.1

4. 2-acyl-glycerophospho-ethanolamine acyltransferase (n-C16:1)
   2-Acyl-sn-glycero-3-phosphoethanolamine (n-C16:1) + ATP + Hexadecenoate (n-C16:1) → AMP + Phosphatidylethanolamine (dihexadec-9enoyl, n-C16:1) + Diphosphate  (cytosol)
   Genes: WP_090203420.1

5. 2-acyl-glycerophospho-ethanolamine acyltransferase (n-C18:1)
   2-Acyl-sn-glycero-3-phosphoethanolamine (n-C18:1) + ATP + Octadecenoate (n-C18:1) → AMP + Phosphatidylethanolamine (dioctadec-11-enoyl, n-C18:1) + Diphosphate  (cytosol)
   Genes: WP_090203420.1

6. Acyl-(acyl carrier protein):phosphate acyltransferase (C12:0)
   Dodecanoyl-ACP (n-C12:0ACP) + H+ + Phosphate → Acyl carrier protein + Dodecanoly-phosphate (n-C12:0)  (cytosol)
   Genes: WP_090204843.1 or (WP_090204624.1 and WP_090204843.1)

7. Acyl-phosphate:glycerol-3-phosphate acyltransferase (C12:0)
   Dodecanoly-phosphate (n-C12:0) + Glycerol 3-phosphate → 1-dodecanoyl-sn-glycerol 3-phosphate + H+ + Phosphate  (cytosol)
   Genes: WP_090202653.1

8. 1-tetradecanoyl-sn-glycerol 3-phosphate O-acyltransferase (n-C12:0), EC 2.3.1.51
   1-dodecanoyl-sn-glycerol 3-phosphate + Dodecanoyl-ACP (n-C12:0ACP) → Acyl carrier protein + 1,2-didodecanoyl-sn-glycerol 3-phosphate  (cytosol)
   Genes: WP_090205138.1

9. CDP-diacylglycerol synthetase (n-C12:0), EC 2.7.7.41
   CTP + H+ + 1,2-didodecanoyl-sn-glycerol 3-phosphate → CDP-1,2-didodecanoylglycerol + Diphosphate  (cytosol)
   Genes: WP_090203417.1 or WP_090205053.1

10. Phosphatidylglycerol synthase (n-C12:0), EC 2.7.8.5
   CDP-1,2-didodecanoylglycerol + Glycerol 3-phosphate → CMP + H+ + Phosphatidylglycerophosphate (didodecanoyl, n-C12:0)  (cytosol)
   Genes: WP_090210563.1

11. Phosphatidylglycerol phosphate phosphatase (n-C14:0), EC 3.1.3.27
   H2O + Phosphatidylglycerophosphate (didodecanoyl, n-C12:0) → Phosphatidylglycerol (didodecanoyl, n-C12:0) + Phosphate  (cytosol)
   Genes: WP_090205117.1

12. Acyl-(acyl carrier protein):phosphate acyltransferase (C14:0)
   H+ + Myristoyl-ACP (n-C14:0ACP) + Phosphate → Acyl carrier protein + Tetradecanoyl-phosphate (n-C14:0)  (cytosol)
   Genes: WP_090204843.1 or (WP_090204624.1 and WP_090204843.1)

13. Acyl-phosphate:glycerol-3-phosphate acyltransferase (C14:0)
   Glycerol 3-phosphate + Tetradecanoyl-phosphate (n-C14:0) → 1-tetradecanoyl-sn-glycerol 3-phosphate + H+ + Phosphate  (cytosol)
   Genes: WP_090202653.1

14. 1-tetradecanoyl-sn-glycerol 3-phosphate O-acyltransferase (n-C14:0), EC 2.3.1.51
   1-tetradecanoyl-sn-glycerol 3-phosphate + Myristoyl-ACP (n-C14:0ACP) → Acyl carrier protein + 1,2-ditetradecanoyl-sn-glycerol 3-phosphate  (cytosol)
   Genes: WP_090205138.1

15. CDP-diacylglycerol synthetase (n-C14:0), EC 2.7.7.41
   CTP + H+ + 1,2-ditetradecanoyl-sn-glycerol 3-phosphate → CDP-1,2-ditetradecanoylglycerol + Diphosphate  (cytosol)
   Genes: WP_090203417.1 or WP_090205053.1

16. Phosphatidylglycerol synthase (n-C14:0)
   CDP-1,2-ditetradecanoylglycerol + Glycerol 3-phosphate → CMP + H+ + Phosphatidylglycerophosphate (ditetradecanoyl, n-C14:0)  (cytosol)
   Genes: WP_090210563.1

17. Phosphatidylglycerol phosphate phosphatase (n-C14:0)
   H2O + Phosphatidylglycerophosphate (ditetradecanoyl, n-C14:0) → Phosphatidylglycerol (ditetradecanoyl, n-C14:0) + Phosphate  (cytosol)
   Genes: WP_090205117.1

18. Acyl-(acyl carrier protein):phosphate acyltransferase (C14:1)
   H+ + Phosphate + Cis-tetradec-7-enoyl-[acyl-carrier protein] (n-C14:1) → Acyl carrier protein + Tetradecanoyl-phosphate (n-C14:1)  (cytosol)
   Genes: WP_090204843.1 or (WP_090204624.1 and WP_090204843.1)

19. Acyl-phosphate:glycerol-3-phosphate acyltransferase (C14:1)
   Glycerol 3-phosphate + Tetradecanoyl-phosphate (n-C14:1) → 1-tetradec-7-enoyl-sn-glycerol 3-phosphate + H+ + Phosphate  (cytosol)
   Genes: WP_090202653.1

20. 1-tetradec-7-enoyl-sn-glycerol 3-phosphate O-acyltransferase (n-C14:1), EC 2.3.1.51
   1-tetradec-7-enoyl-sn-glycerol 3-phosphate + Cis-tetradec-7-enoyl-[acyl-carrier protein] (n-C14:1) → Acyl carrier protein + 1,2-ditetradec-7-enoyl-sn-glycerol 3-phosphate  (cytosol)
   Genes: WP_090205138.1

21. CDP-diacylglycerol synthetase (n-C14:1), EC 2.7.7.41
   CTP + H+ + 1,2-ditetradec-7-enoyl-sn-glycerol 3-phosphate → CDP-1,2-ditetradec-7-enoylglycerol + Diphosphate  (cytosol)
   Genes: WP_090203417.1 or WP_090205053.1

22. Phosphatidylglycerol synthase (n-C14:1)
   CDP-1,2-ditetradec-7-enoylglycerol + Glycerol 3-phosphate → CMP + H+ + Phosphatidylglycerophosphate (ditetradec-7-enoyl, n-C14:1)  (cytosol)
   Genes: WP_090210563.1

23. Phosphatidylglycerol phosphate phosphatase (n-C14:1)
   H2O + Phosphatidylglycerophosphate (ditetradec-7-enoyl, n-C14:1) → Phosphatidylglycerol (ditetradec-7-enoyl, n-C14:1) + Phosphate  (cytosol)
   Genes: WP_090205117.1

24. Acyl-(acyl carrier protein):phosphate acyltransferase (C16:0)
   H+ + Palmitoyl-ACP (n-C16:0ACP) + Phosphate → Acyl carrier protein + Hexadecanoyl-phosphate (n-C16:0)  (cytosol)
   Genes: WP_090204843.1 or (WP_090204624.1 and WP_090204843.1)

25. Acyl-phosphate:glycerol-3-phosphate acyltransferase (C16:0)
   Glycerol 3-phosphate + Hexadecanoyl-phosphate (n-C16:0) → 1-hexadecanoyl-sn-glycerol 3-phosphate + H+ + Phosphate  (cytosol)
   Genes: WP_090202653.1

26. 1-hexadecanoyl-sn-glycerol 3-phosphate O-acyltransferase (n-C16:0), EC 2.3.1.51
   1-hexadecanoyl-sn-glycerol 3-phosphate + Palmitoyl-ACP (n-C16:0ACP) → Acyl carrier protein + 1,2-dihexadecanoyl-sn-glycerol 3-phosphate  (cytosol)
   Genes: WP_090205138.1

27. CDP-diacylglycerol synthetase (n-C16:0), EC 2.7.7.41
   CTP + H+ + 1,2-dihexadecanoyl-sn-glycerol 3-phosphate → CDP-1,2-dihexadecanoylglycerol + Diphosphate  (cytosol)
   Genes: WP_090203417.1 or WP_090205053.1

28. Phosphatidylglycerol synthase (n-C16:0), EC 2.7.8.5
   CDP-1,2-dihexadecanoylglycerol + Glycerol 3-phosphate → CMP + H+ + Phosphatidylglycerophosphate (dihexadecanoyl, n-C16:0)  (cytosol)
   Genes: WP_090210563.1

29. Phosphatidylglycerol phosphate phosphatase (n-C16:0), EC 3.1.3.27
   H2O + Phosphatidylglycerophosphate (dihexadecanoyl, n-C16:0) → Phosphatidylglycerol (dihexadecanoyl, n-C16:0) + Phosphate  (cytosol)
   Genes: WP_090205117.1

30. Phosphatidylserine syntase (n-C16:0), EC 2.7.8.8
   CDP-1,2-dihexadecanoylglycerol + L-Serine → CMP + H+ + Phosphatidylserine (dihexadecanoyl, n-C16:0)  (cytosol)

31. Phosphatidylserine decarboxylase (n-C16:0), EC 4.1.1.65
   H+ + Phosphatidylserine (dihexadecanoyl, n-C16:0) → CO2 + Phosphatidylethanolamine (dihexadecanoyl, n-C16:0)  (cytosol)

32. Acyl-(acyl carrier protein):phosphate acyltransferase (C16:1)
   H+ + Cis-hexadec-9-enoyl-[acyl-carrier protein] (n-C16:1) + Phosphate → Acyl carrier protein + Hexadecanoyl-phosphate (n-C16:1)  (cytosol)
   Genes: WP_090204843.1 or (WP_090204624.1 and WP_090204843.1)

33. Acyl-phosphate:glycerol-3-phosphate acyltransferase (C16:1)
   Glycerol 3-phosphate + Hexadecanoyl-phosphate (n-C16:1) → 1-hexadec-9-enoyl-sn-glycerol 3-phosphate + H+ + Phosphate  (cytosol)
   Genes: WP_090202653.1

34. 1-hexadec-7-enoyl-sn-glycerol 3-phosphate O-acyltransferase (n-C16:1), EC 2.3.1.51
   1-hexadec-9-enoyl-sn-glycerol 3-phosphate + Cis-hexadec-9-enoyl-[acyl-carrier protein] (n-C16:1) → Acyl carrier protein + 1,2-dihexadec-9-enoyl-sn-glycerol 3-phosphate  (cytosol)
   Genes: WP_090205138.1

35. CDP-diacylglycerol synthetase (n-C16:1), EC 2.7.7.41
   CTP + H+ + 1,2-dihexadec-9-enoyl-sn-glycerol 3-phosphate → CDP-1,2-dihexadec-9-enoylglycerol + Diphosphate  (cytosol)
   Genes: WP_090203417.1 or WP_090205053.1

36. Phosphatidylglycerol synthase (n-C16:1), EC 2.7.8.5
   CDP-1,2-dihexadec-9-enoylglycerol + Glycerol 3-phosphate → CMP + H+ + Phosphatidylglycerophosphate (dihexadec-9-enoyl, n-C16:1)  (cytosol)
   Genes: WP_090210563.1

37. Phosphatidylglycerol phosphate phosphatase (n-C16:1), EC 3.1.3.27
   H2O + Phosphatidylglycerophosphate (dihexadec-9-enoyl, n-C16:1) → Phosphatidylglycerol (dihexadec-9-enoyl, n-C16:1) + Phosphate  (cytosol)
   Genes: WP_090205117.1

38. Acyl-(acyl carrier protein):phosphate acyltransferase (C18:0)
   H+ + Octadecanoyl-ACP (n-C18:0ACP) + Phosphate → Acyl carrier protein + Octadecanoyl-phosphate (n-C18:0)  (cytosol)
   Genes: WP_090204843.1 or (WP_090204624.1 and WP_090204843.1)

39. Acyl-phosphate:glycerol-3-phosphate acyltransferase (C18:0)
   Glycerol 3-phosphate + Octadecanoyl-phosphate (n-C18:0) → 1-octadecanoyl-sn-glycerol 3-phosphate + H+ + Phosphate  (cytosol)
   Genes: WP_090202653.1

40. 1-octadecanoyl-sn-glycerol 3-phosphate O-acyltransferase (n-C18:0), EC 2.3.1.51
   1-octadecanoyl-sn-glycerol 3-phosphate + Octadecanoyl-ACP (n-C18:0ACP) → Acyl carrier protein + 1,2-dioctadecanoyl-sn-glycerol 3-phosphate  (cytosol)
   Genes: WP_090205138.1

41. CDP-diacylglycerol synthetase (n-C18:0), EC 2.7.7.41
   CTP + H+ + 1,2-dioctadecanoyl-sn-glycerol 3-phosphate → CDP-1,2-dioctadecanoylglycerol + Diphosphate  (cytosol)
   Genes: WP_090203417.1 or WP_090205053.1

42. Phosphatidylglycerol synthase (n-C18:0), EC 2.7.8.5
   CDP-1,2-dioctadecanoylglycerol + Glycerol 3-phosphate → CMP + H+ + Phosphatidylglycerophosphate (dioctadecanoyl, n-C18:0)  (cytosol)
   Genes: WP_090210563.1

43. Phosphatidylglycerol phosphate phosphatase (n-C18:0), EC 3.1.3.27
   H2O + Phosphatidylglycerophosphate (dioctadecanoyl, n-C18:0) → Phosphatidylglycerol (dioctadecanoyl, n-C18:0) + Phosphate  (cytosol)
   Genes: WP_090205117.1

44. Phosphatidylserine syntase (n-C18:0), EC 2.7.8.8
   CDP-1,2-dioctadecanoylglycerol + L-Serine → CMP + H+ + Phosphatidylserine (dioctadecanoyl, n-C18:0)  (cytosol)

45. Phosphatidylserine decarboxylase (n-C18:0), EC 4.1.1.65
   H+ + Phosphatidylserine (dioctadecanoyl, n-C18:0) → CO2 + Phosphatidylethanolamine (dioctadecanoyl, n-C18:0)  (cytosol)

46. Acyl-(acyl carrier protein):phosphate acyltransferase (C18:1)
   H+ + Cis-octadec-11-enoyl-[acyl-carrier protein] (n-C18:1) + Phosphate → Acyl carrier protein + Octadecanoyl-phosphate (n-C18:1)  (cytosol)
   Genes: WP_090204843.1 or (WP_090204624.1 and WP_090204843.1)

47. Acyl-phosphate:glycerol-3-phosphate acyltransferase (C18:1)
   Glycerol 3-phosphate + Octadecanoyl-phosphate (n-C18:1) → 1-octadec-11-enoyl-sn-glycerol 3-phosphate + H+ + Phosphate  (cytosol)
   Genes: WP_090202653.1

48. 1-octadec-7-enoyl-sn-glycerol 3-phosphate O-acyltransferase (n-C18:1), EC 2.3.1.51
   1-octadec-11-enoyl-sn-glycerol 3-phosphate + Cis-octadec-11-enoyl-[acyl-carrier protein] (n-C18:1) → Acyl carrier protein + 1,2-dioctadec-11-enoyl-sn-glycerol 3-phosphate  (cytosol)
   Genes: WP_090205138.1

49. CDP-diacylglycerol synthetase (n-C18:1), EC 2.7.7.41
   CTP + H+ + 1,2-dioctadec-11-enoyl-sn-glycerol 3-phosphate → CDP-1,2-dioctadec-11-enoylglycerol + Diphosphate  (cytosol)
   Genes: WP_090203417.1 or WP_090205053.1

50. Phosphatidylglycerol synthase (n-C18:1), EC 2.7.8.5
   CDP-1,2-dioctadec-11-enoylglycerol + Glycerol 3-phosphate → CMP + H+ + Phosphatidylglycerophosphate (dioctadec-11-enoyl, n-C18:1)  (cytosol)
   Genes: WP_090210563.1

51. Phosphatidylglycerol phosphate phosphatase (n-C18:1), EC 3.1.3.27
   H2O + Phosphatidylglycerophosphate (dioctadec-11-enoyl, n-C18:1) → Phosphatidylglycerol (dioctadec-11-enoyl, n-C18:1) + Phosphate  (cytosol)
   Genes: WP_090205117.1

52. Glycerophosphodiester phosphodiesterase (Glycerophosphoglycerol), EC 3.1.4.46
   Glycerophosphoglycerol + H2O → Glycerol + Glycerol 3-phosphate + H+  (cytosol)
   Genes: WP_090210094.1

53. Glycerol-3-phosphate acyltransferase (C12:0), EC 2.3.1.15
   Dodecanoyl-ACP (n-C12:0ACP) + Glycerol 3-phosphate → 1-dodecanoyl-sn-glycerol 3-phosphate + Acyl carrier protein  (cytosol)
   Genes: WP_090204843.1 or WP_090207321.1

54. Glycerol-3-phosphate acyltransferase (C14:0), EC 2.3.1.15
   Glycerol 3-phosphate + Myristoyl-ACP (n-C14:0ACP) → 1-tetradecanoyl-sn-glycerol 3-phosphate + Acyl carrier protein  (cytosol)
   Genes: WP_090204843.1 or WP_090207321.1

55. Glycerol-3-phosphate acyltransferase (C14:1), EC 2.3.1.15
   Glycerol 3-phosphate + Cis-tetradec-7-enoyl-[acyl-carrier protein] (n-C14:1) → 1-tetradec-7-enoyl-sn-glycerol 3-phosphate + Acyl carrier protein  (cytosol)
   Genes: WP_090207321.1

56. Glycerol-3-phosphate acyltransferase (C16:0), EC 2.3.1.15
   Glycerol 3-phosphate + Palmitoyl-ACP (n-C16:0ACP) → 1-hexadecanoyl-sn-glycerol 3-phosphate + Acyl carrier protein  (cytosol)
   Genes: WP_090204843.1 or WP_090207321.1

57. Glycerol-3-phosphate acyltransferase (C16:1), EC 2.3.1.15
   Glycerol 3-phosphate + Cis-hexadec-9-enoyl-[acyl-carrier protein] (n-C16:1) → 1-hexadec-9-enoyl-sn-glycerol 3-phosphate + Acyl carrier protein  (cytosol)
   Genes: WP_090204843.1 or WP_090207321.1

58. Glycerol-3-phosphate acyltransferase (C18:0), EC 2.3.1.15
   Glycerol 3-phosphate + Octadecanoyl-ACP (n-C18:0ACP) → 1-octadecanoyl-sn-glycerol 3-phosphate + Acyl carrier protein  (cytosol)
   Genes: WP_090204843.1 or WP_090207321.1

59. Glycerol-3-phosphate acyltransferase (C18:1), EC 2.3.1.15
   Glycerol 3-phosphate + Cis-octadec-11-enoyl-[acyl-carrier protein] (n-C18:1) → 1-octadec-11-enoyl-sn-glycerol 3-phosphate + Acyl carrier protein  (cytosol)
   Genes: WP_090204843.1 or WP_090207321.1

60. Glycerol-3-phosphate dehydrogenase (NAD), EC 1.1.1.94
   Glycerol 3-phosphate + NAD+ ⇌ Dihydroxyacetone phosphate + H+ + NADH  (cytosol)
   Genes: WP_090204143.1

61. Glycerol-3-phosphate dehydrogenase (NADP), EC 1.1.1.94
   Dihydroxyacetone phosphate + H+ + NADPH → Glycerol 3-phosphate + NADP+  (cytosol)
   Genes: WP_090204143.1

62. Lysophospholipase L2 (2-acylglycerophosphoethanolamine, n-C16:0), EC 3.1.1.5
   2-Acyl-sn-glycero-3-phosphoethanolamine (n-C16:0) + H2O → Sn-Glycero-3-phosphoethanolamine + H+ + Hexadecanoate (n-C16:0)  (cytosol)
   Genes: WP_090203950.1

63. Glycerophosphodiester phosphodiesterase (Glycerophosphoethanolamine), EC 3.1.4.46
   Sn-Glycero-3-phosphoethanolamine + H2O → Ethanolamine + Glycerol 3-phosphate + H+  (cytosol)
   Genes: WP_090210094.1

64. 2-acyl-glycerophospho-ethanolamine acyltransferase (n-C16:0), EC 2.3.1.40
   2-Acyl-sn-glycero-3-phosphoethanolamine (n-C16:0) + ATP + Hexadecanoate (n-C16:0) → AMP + Phosphatidylethanolamine (dihexadecanoyl, n-C16:0) + Diphosphate  (cytosol)
   Genes: WP_090203420.1

65. Lysophospholipase L2 (2-acylglycerophosphoethanolamine, n-C18:0), EC 3.1.1.5
   2-Acyl-sn-glycero-3-phosphoethanolamine (n-C18:0) + H2O → Sn-Glycero-3-phosphoethanolamine + H+ + Octadecanoate (n-C18:0)  (cytosol)
   Genes: WP_090203950.1

66. Phosphatidylglycerol phosphate phosphatase (periplasm, n-C14:0), EC 3.1.3.27
   H2O + Phosphatidylglycerophosphate (didodecanoyl, n-C12:0) → Phosphatidylglycerol (didodecanoyl, n-C12:0) + Phosphate  (periplasm)
   Genes: WP_090205117.1

67. Phospholipase A2 (phosphatidylglycerol, n-C12:0) (periplasm)
   H2O + Phosphatidylglycerol (didodecanoyl, n-C12:0) → 1-Acyl-sn-glycero-3-phosphoglycerol (n-C12:0) + Dodecanoate (n-C12:0) + H+  (periplasm)

68. Lysophospholipase L1 (2-acylglycerophosphoglycerol, n-C12:0) (periplasm)
   1-Acyl-sn-glycero-3-phosphoglycerol (n-C12:0) + H2O → Dodecanoate (n-C12:0) + Glycerophosphoglycerol + H+  (periplasm)
   Genes: WP_090209967.1

69. Phosphatidylglycerol phosphate phosphatase (periplasm, n-C14:0)
   H2O + Phosphatidylglycerophosphate (ditetradecanoyl, n-C14:0) → Phosphatidylglycerol (ditetradecanoyl, n-C14:0) + Phosphate  (periplasm)
   Genes: WP_090205117.1

70. Phospholipase A2 (phosphatidylglycerol, n-C14:0) (periplasm)
   H2O + Phosphatidylglycerol (ditetradecanoyl, n-C14:0) → 1-Acyl-sn-glycero-3-phosphoglycerol (n-C14:0) + H+ + Tetradecanoate (n-C14:0)  (periplasm)

71. Lysophospholipase L1 (2-acylglycerophosphoglycerol, n-C14:0) (periplasm)
   1-Acyl-sn-glycero-3-phosphoglycerol (n-C14:0) + H2O → Glycerophosphoglycerol + H+ + Tetradecanoate (n-C14:0)  (periplasm)
   Genes: WP_090209967.1

72. Phosphatidylglycerol phosphate phosphatase (periplasm, n-C14:1)
   H2O + Phosphatidylglycerophosphate (ditetradec-7-enoyl, n-C14:1) → Phosphatidylglycerol (ditetradec-7-enoyl, n-C14:1) + Phosphate  (periplasm)
   Genes: WP_090205117.1

73. Phospholipase A2 (phosphatidylglycerol, n-C14:1) (periplasm)
   H2O + Phosphatidylglycerol (ditetradec-7-enoyl, n-C14:1) → 1-Acyl-sn-glycero-3-phosphoglycerol (n-C14:1) + H+ + Tetradecenoate (n-C14:1)  (periplasm)

74. Lysophospholipase L1 (2-acylglycerophosphoglycerol, n-C14:1) (periplasm)
   1-Acyl-sn-glycero-3-phosphoglycerol (n-C14:1) + H2O → Glycerophosphoglycerol + H+ + Tetradecenoate (n-C14:1)  (periplasm)
   Genes: WP_090209967.1

75. Phosphatidylglycerol phosphate phosphatase (periplasm, n-C16:0), EC 3.1.3.27
   H2O + Phosphatidylglycerophosphate (dihexadecanoyl, n-C16:0) → Phosphatidylglycerol (dihexadecanoyl, n-C16:0) + Phosphate  (periplasm)
   Genes: WP_090205117.1

76. Phospholipase A2 (phosphatidylglycerol, n-C16:0) (periplasm)
   H2O + Phosphatidylglycerol (dihexadecanoyl, n-C16:0) → 1-Acyl-sn-glycero-3-phosphoglycerol (n-C16:0) + H+ + Hexadecanoate (n-C16:0)  (periplasm)

77. Lysophospholipase L1 (2-acylglycerophosphoglycerol, n-C16:0) (periplasm)
   1-Acyl-sn-glycero-3-phosphoglycerol (n-C16:0) + H2O → Glycerophosphoglycerol + H+ + Hexadecanoate (n-C16:0)  (periplasm)
   Genes: WP_090209967.1

78. Phosphatidylglycerol phosphate phosphatase (periplasm, n-C16:1), EC 3.1.3.27
   H2O + Phosphatidylglycerophosphate (dihexadec-9-enoyl, n-C16:1) → Phosphatidylglycerol (dihexadec-9-enoyl, n-C16:1) + Phosphate  (periplasm)
   Genes: WP_090205117.1

79. Phospholipase A2 (phosphatidylglycerol, n-C16:1) (periplasm)
   H2O + Phosphatidylglycerol (dihexadec-9-enoyl, n-C16:1) → 1-Acyl-sn-glycero-3-phosphoglycerol (n-C16:1) + H+ + Hexadecenoate (n-C16:1)  (periplasm)

80. Lysophospholipase L1 (2-acylglycerophosphoglycerol, n-C16:1) (periplasm)
   1-Acyl-sn-glycero-3-phosphoglycerol (n-C16:1) + H2O → Glycerophosphoglycerol + H+ + Hexadecenoate (n-C16:1)  (periplasm)
   Genes: WP_090209967.1

81. Phosphatidylglycerol phosphate phosphatase (periplasm, n-C18:0), EC 3.1.3.27
   H2O + Phosphatidylglycerophosphate (dioctadecanoyl, n-C18:0) → Phosphatidylglycerol (dioctadecanoyl, n-C18:0) + Phosphate  (periplasm)
   Genes: WP_090205117.1

82. Phospholipase A2 (phosphatidylglycerol, n-C18:0) (periplasm)
   H2O + Phosphatidylglycerol (dioctadecanoyl, n-C18:0) → 1-Acyl-sn-glycero-3-phosphoglycerol (n-C18:0) + H+ + Octadecanoate (n-C18:0)  (periplasm)

83. Lysophospholipase L1 (2-acylglycerophosphoglycerol, n-C18:0) (periplasm)
   1-Acyl-sn-glycero-3-phosphoglycerol (n-C18:0) + H2O → Glycerophosphoglycerol + H+ + Octadecanoate (n-C18:0)  (periplasm)
   Genes: WP_090209967.1

84. Phosphatidylglycerol phosphate phosphatase (periplasm, n-C18:1), EC 3.1.3.27
   H2O + Phosphatidylglycerophosphate (dioctadec-11-enoyl, n-C18:1) → Phosphatidylglycerol (dioctadec-11-enoyl, n-C18:1) + Phosphate  (periplasm)
   Genes: WP_090205117.1

85. Phospholipase A2 (phosphatidylglycerol, n-C18:1) (periplasm)
   H2O + Phosphatidylglycerol (dioctadec-11-enoyl, n-C18:1) → 1-Acyl-sn-glycero-3-phosphoglycerol (n-C18:1) + H+ + Octadecenoate (n-C18:1)  (periplasm)

86. Lysophospholipase L1 (2-acylglycerophosphoglycerol, n-C18:1) (periplasm)
   1-Acyl-sn-glycero-3-phosphoglycerol (n-C18:1) + H2O → Glycerophosphoglycerol + H+ + Octadecenoate (n-C18:1)  (periplasm)
   Genes: WP_090209967.1

87. Phospholipase A1 (phosphatidylethanolamine, n-C12:0) (periplasm)
   H2O + Phosphatidylethanolamine (didodecanoyl, n-C12:0) → 2-Acyl-sn-glycero-3-phosphoethanolamine (n-C12:0) + Dodecanoate (n-C12:0) + H+  (periplasm)

88. Phospholipase A1 (phosphatidylethanolamine, n-C14:0) (periplasm)
   H2O + Phosphatidylethanolamine (ditetradecanoyl, n-C14:0) → 2-Acyl-sn-glycero-3-phosphoethanolamine (n-C14:0) + H+ + Tetradecanoate (n-C14:0)  (periplasm)

89. Phospholipase A1 (phosphatidylethanolamine, n-C14:1) (periplasm)
   H2O + Phosphatidylethanolamine (ditetradec-7-enoyl, n-C14:1) → 2-Acyl-sn-glycero-3-phosphoethanolamine (n-C14:1) + H+ + Tetradecenoate (n-C14:1)  (periplasm)

90. Phospholipase A1 (phosphatidylethanolamine, n-C16:0) (periplasm), EC 3.1.1.32
   H2O + Phosphatidylethanolamine (dihexadecanoyl, n-C16:0) → 2-Acyl-sn-glycero-3-phosphoethanolamine (n-C16:0) + H+ + Hexadecanoate (n-C16:0)  (periplasm)

91. Phospholipase A1 (phosphatidylethanolamine, n-C16:1) (periplasm)
   H2O + Phosphatidylethanolamine (dihexadec-9enoyl, n-C16:1) → 2-Acyl-sn-glycero-3-phosphoethanolamine (n-C16:1) + H+ + Hexadecenoate (n-C16:1)  (periplasm)

92. Phospholipase A1 (phosphatidylethanolamine, n-C18:0) (periplasm), EC 3.1.1.32
   H2O + Phosphatidylethanolamine (dioctadecanoyl, n-C18:0) → 2-Acyl-sn-glycero-3-phosphoethanolamine (n-C18:0) + H+ + Octadecanoate (n-C18:0)  (periplasm)

93. Phospholipase A1 (phosphatidylethanolamine, n-C18:1) (periplasm)
   H2O + Phosphatidylethanolamine (dioctadec-11-enoyl, n-C18:1) → 2-Acyl-sn-glycero-3-phosphoethanolamine (n-C18:1) + H+ + Octadecenoate (n-C18:1)  (periplasm)

94. Phospholipase A2 (phosphatidate, n-C12:0) (periplasm), EC 3.1.1.4
   H2O + 1,2-didodecanoyl-sn-glycerol 3-phosphate → 1-dodecanoyl-sn-glycerol 3-phosphate + Dodecanoate (n-C12:0) + H+  (periplasm)

95. Lysophospholipase L1 (2-acylglycerophosphotidate, n-C12:0) (periplasm), EC 3.1.1.5
   1-dodecanoyl-sn-glycerol 3-phosphate + H2O → Dodecanoate (n-C12:0) + Glycerol 3-phosphate + H+  (periplasm)
   Genes: WP_090209967.1

96. Phospholipase A2 (phosphatidate, n-C14:0) (periplasm), EC 3.1.1.4
   H2O + 1,2-ditetradecanoyl-sn-glycerol 3-phosphate → 1-tetradecanoyl-sn-glycerol 3-phosphate + H+ + Tetradecanoate (n-C14:0)  (periplasm)

97. Lysophospholipase L1 (2-acylglycerophosphotidate, n-C14:0) (periplasm), EC 3.1.1.5
   1-tetradecanoyl-sn-glycerol 3-phosphate + H2O → Glycerol 3-phosphate + H+ + Tetradecanoate (n-C14:0)  (periplasm)
   Genes: WP_090209967.1

98. Phospholipase A2 (phosphatidate, n-C14:1) (periplasm), EC 3.1.1.4
   H2O + 1,2-ditetradec-7-enoyl-sn-glycerol 3-phosphate → 1-tetradec-7-enoyl-sn-glycerol 3-phosphate + H+ + Tetradecenoate (n-C14:1)  (periplasm)

99. Lysophospholipase L1 (2-acylglycerophosphotidate, n-C14:1) (periplasm), EC 3.1.1.5
   1-tetradec-7-enoyl-sn-glycerol 3-phosphate + H2O → Glycerol 3-phosphate + H+ + Tetradecenoate (n-C14:1)  (periplasm)
   Genes: WP_090209967.1

100. Phospholipase A2 (phosphatidate, n-C16:0) (periplasm), EC 3.1.1.4
   H2O + 1,2-dihexadecanoyl-sn-glycerol 3-phosphate → 1-hexadecanoyl-sn-glycerol 3-phosphate + H+ + Hexadecanoate (n-C16:0)  (periplasm)

101. Lysophospholipase L1 (2-acylglycerophosphotidate, n-C16:0) (periplasm), EC 3.1.1.5
   1-hexadecanoyl-sn-glycerol 3-phosphate + H2O → Glycerol 3-phosphate + H+ + Hexadecanoate (n-C16:0)  (periplasm)
   Genes: WP_090209967.1

102. Phospholipase A2 (phosphatidate, n-C16:1) (periplasm)
   H2O + 1,2-dihexadec-9-enoyl-sn-glycerol 3-phosphate → 1-hexadec-9-enoyl-sn-glycerol 3-phosphate + H+ + Hexadecenoate (n-C16:1)  (periplasm)

103. Lysophospholipase L1 (2-acylglycerophosphotidate, n-C16:1) (periplasm)
   1-hexadec-9-enoyl-sn-glycerol 3-phosphate + H2O → Glycerol 3-phosphate + H+ + Hexadecenoate (n-C16:1)  (periplasm)
   Genes: WP_090209967.1

104. Phospholipase A2 (phosphatidate, n-C18:0) (periplasm), EC 3.1.1.4
   H2O + 1,2-dioctadecanoyl-sn-glycerol 3-phosphate → 1-octadecanoyl-sn-glycerol 3-phosphate + H+ + Octadecanoate (n-C18:0)  (periplasm)

105. Lysophospholipase L1 (2-acylglycerophosphotidate, n-C18:0) (periplasm), EC 3.1.1.5
   1-octadecanoyl-sn-glycerol 3-phosphate + H2O → Glycerol 3-phosphate + H+ + Octadecanoate (n-C18:0)  (periplasm)
   Genes: WP_090209967.1

106. Phospholipase A2 (phosphatidate, n-C18:1) (periplasm)
   H2O + 1,2-dioctadec-11-enoyl-sn-glycerol 3-phosphate → 1-octadec-11-enoyl-sn-glycerol 3-phosphate + H+ + Octadecenoate (n-C18:1)  (periplasm)

107. Lysophospholipase L1 (2-acylglycerophosphotidate, n-C18:1) (periplasm)
   1-octadec-11-enoyl-sn-glycerol 3-phosphate + H2O → Glycerol 3-phosphate + H+ + Octadecenoate (n-C18:1)  (periplasm)
   Genes: WP_090209967.1